Glycine, serine, alanine, and threonine metabolism in Coprococcus comes ATCC 27758
Subsystem of AGORA2 Coprococcus comes ATCC 27758, a genome-scale metabolic model of Coprococcus comes ATCC 27758, version 2.01. It holds 19 reactions and 23 genes.

1. aspartate kinase, irreversible (ASPKi)
   L-aspartate + ATP => 4-Phospho-L-aspartate + ADP  (cytosol)
   Genes: 470146.3.2715.peg or 470146.3.939.peg

2. aspartate-semialdehyde dehydrogenase (ASAD), EC 1.2.1.11
   L-Aspartate 4-semialdehyde + NADP+ + phosphate <=> 4-Phospho-L-aspartate + H+ + NADPH  (cytosol)
   Genes: 470146.3.1727_2.peg
   MetaNetX MNXR832

3. homoserine dehydrogenase (NADH) (HSDx), EC 1.1.1.3
   L-homoserine + NAD+ <=> L-Aspartate 4-semialdehyde + H+ + NADH  (cytosol)
   Genes: 470146.3.2714.peg or 470146.3.534.peg or 470146.3.535.peg
   MetaNetX MNXR3044

4. homoserine dehydrogenase (NADPH) (HSDy), EC 1.1.1.3
   L-homoserine + NADP+ <=> L-Aspartate 4-semialdehyde + H+ + NADPH  (cytosol)
   Genes: 470146.3.2714.peg or 470146.3.534.peg or 470146.3.535.peg
   MetaNetX MNXR3045

5. homoserine kinase (HSK), EC 2.7.1.39
   ATP + L-homoserine => ADP + H+ + O-phosphonato-L-homoserine(2-)  (cytosol)
   Genes: 470146.3.peg.108 or 470146.3.peg.235
   Rhea 13988; KEGG R01771; MetaNetX MNXR100737

6. Threonine Synthase (THRS), EC 4.2.3.1
   H2O + O-phosphonato-L-homoserine(2-) => phosphate + L-threonine  (cytosol)
   Genes: 470146.3.1519.peg
   KEGG R01466; MetaNetX MNXR104846

7. Threonine aldolase (THRAi)
   L-threonine => Acetaldehyde + Glycine  (cytosol)
   Genes: 470146.3.2668.peg

8. glycine-cleavage complex (GCCa), EC 1.4.4.2
   Glycine + H+ + Lipoylprotein => S-Aminomethyldihydrolipoylprotein + CO2  (cytosol)
   Genes: 470146.3.peg.1621 and 470146.3.peg.1622
   MetaNetX MNXR55549

9. glycine cleavage complex (GCCb), EC 2.1.2.10
   S-Aminomethyldihydrolipoylprotein + 5,6,7,8-Tetrahydrofolate => Dihydrolipolprotein + 5,10-Methylenetetrahydrofolate + Ammonium  (cytosol)
   Genes: 470146.3.peg.1623 and 470146.3.peg.1624
   MetaNetX MNXR82977

10. glycine-cleavage complex (GCCc), EC 1.8.1.4
   Dihydrolipolprotein + NAD+ => H+ + Lipoylprotein + NADH  (cytosol)
   Genes: 470146.3.peg.1618 and 470146.3.peg.1621 and 470146.3.peg.1622 and 470146.3.peg.1623
   MetaNetX MNXR2572

11. Glycine Hydroxymethyltransferase, Reversible (GHMT2r), EC 2.1.2.1
   L-serine + 5,6,7,8-Tetrahydrofolate <=> Glycine + H2O + 5,10-Methylenetetrahydrofolate  (cytosol)
   Genes: 470146.3.1625.peg
   Rhea 15484; KEGG R00945; MetaNetX MNXR100142

12. glycine C-acetyltransferase (GLYAT), EC 2.3.1.29
   Acetyl-CoA + Glycine <=> L-2-amino-3-oxobutanoic acid + CoA  (cytosol)
   Genes: 470146.3.1457_4.peg
   MetaNetX MNXR69171

13. L-2-amino-3-oxobutanoate decarboxylation (spontaneous) (AOBUTDs), EC 1.1.1.381
   L-2-amino-3-oxobutanoic acid + H+ => ammonioacetone + CO2  (cytosol)
   MetaNetX MNXR68366

14. aminopropanol dehydrogenase (APPLDH), EC 1.1.1.75
   ammonioacetone + H+ + NADH => 1-Aminopropan-2-ol + NAD+  (cytosol)

15. L-threonine dehydrogenase (THRD), EC 1.1.1.103
   NAD+ + L-threonine => L-2-amino-3-oxobutanoic acid + H+ + NADH  (cytosol)
   Genes: 470146.3.1458.peg
   MetaNetX MNXR69968

16. L-Threonine Deaminase (THRD_L), EC 4.3.1.19
   L-threonine => 2-Oxobutanoate + Ammonium  (cytosol)
   Genes: 470146.3.1676_2.peg
   KEGG R00996; MetaNetX MNXR104714

17. Phosphoserine Transaminase (PSERT), EC 2.6.1.52
   3-phosphonatooxypyruvate(3-) + L-glutamate => 2-Oxoglutarate + O-Phospho-L-serine  (cytosol)
   Genes: 470146.3.2927_2.peg or 470146.3.2928_2.peg
   Rhea 14332; KEGG R04173; MetaNetX MNXR103225

18. Phosphoserine Phosphatase (L-Serine) (PSP_L), EC 3.1.3.3
   H2O + O-Phospho-L-serine => phosphate + L-serine  (cytosol)
   Genes: 470146.3.108_4.peg
   Rhea 21211; KEGG R00582; MetaNetX MNXR103260

19. d_Serine deaminase (SERD_D), EC 4.3.1.18
   D-serine => Ammonium + Pyruvate  (cytosol)
   Genes: 470146.3.peg.1265
   MetaNetX MNXR84189